One subsystem of EMBL GEMs Clostridium fallax DSM 2631, a genome-scale metabolic model of Clostridium fallax DSM 2631: 85 reactions and 94 genes.
The model file names no subsystems; reactions are grouped by the subsystem or pathway that their identifiers have in BiGG, VMH, KEGG or MetaCyc, so a group may be only a fragment of its pathway.

reaction | equation | compartment | EC | gene rule | PMID
2  hydroxymethyl phenol transport inout via proton symport | H+ [extracellular space] + 2 Hydroxymethyl phenol [extracellular space] <-> H+ [cytosol] + 2 Hydroxymethyl phenol [cytosol] | several | - | - | -
2 Phosphoglycolate transport inout via proton symport | H+ [extracellular space] + 2-Phosphoglycolate [extracellular space] <-> 2-Phosphoglycolate [cytosol] + H+ [cytosol] | several | - | - | -
3  AMP transport inout via proton symport | 3'-AMP [extracellular space] + H+ [extracellular space] <-> H+ [cytosol] + 3'-AMP [cytosol] | several | - | - | -
3  CMP transport in via proton symport | 3'-cmp [extracellular space] + H+ [extracellular space] <-> H+ [cytosol] + 3'-cmp [cytosol] | several | - | - | -
Guanosine 3  phsophate transport inout via proton symport | 3'-GMP [extracellular space] + H+ [extracellular space] <-> H+ [cytosol] + 3'-GMP [cytosol] | several | - | - | -
3  UMP transport in via proton symport | 3'-UMP [extracellular space] + H+ [extracellular space] <-> H+ [cytosol] + 3'-UMP [cytosol] | several | - | - | -
N-Acetyl-D-glucosamine transport via PEP:Pyr PTS | Phosphoenolpyruvate [cytosol] + N-Acetyl-D-glucosamine [extracellular space] -> N-Acetyl-D-glucosamine 6-phosphate [cytosol] + Pyruvate [cytosol] | several | - | WP_072892780.1 and WP_072894179.1 and WP_072897867.1 | -
Adenosine transport in via proton symport | Adenosine [extracellular space] + H+ [extracellular space] -> Adenosine [cytosol] + H+ [cytosol] | several | - | WP_072892581.1 | -
L-arabinose transport via ABC system | ATP [cytosol] + H2O [cytosol] + L-Arabinose [extracellular space] -> ADP [cytosol] + L-Arabinose [cytosol] + H+ [cytosol] + Phosphate [cytosol] | several | 3.6.3.17 | WP_083573488.1 or (WP_072892806.1 and WP_072897157.1 and WP_083573496.1) | -
L-arabinose transport via proton symport | L-Arabinose [extracellular space] + H+ [extracellular space] <-> L-Arabinose [cytosol] + H+ [cytosol] | several | - | - | -
Arbutin transport via PEPPyr PTS | Phosphoenolpyruvate [cytosol] + Arbutin [extracellular space] -> Arbutin 6-phosphate [cytosol] + Pyruvate [cytosol] | several | - | - | -
L aspartate reversible transport via proton symport | L-Aspartate [extracellular space] + H+ [extracellular space] <-> L-Aspartate [cytosol] + H+ [cytosol] | several | - | WP_072894604.1 | -
Calcium efflux  via ABC system | ATP [cytosol] + Calcium [cytosol] + H2O [cytosol] -> ADP [cytosol] + H+ [cytosol] + Phosphate [cytosol] + Calcium [extracellular space] | several | 3.6.3, 3.6.3.8 | WP_072893516.1 | -
Calcium transport inout via proton antiporter | Calcium [cytosol] + H+ [extracellular space] <-> H+ [cytosol] + Calcium [extracellular space] | several | - | WP_072897314.1 | -
Cadmium transport out via ABC system | ATP [cytosol] + Cadmium [cytosol] + H2O [cytosol] -> ADP [cytosol] + H+ [cytosol] + Phosphate [cytosol] + Cadmium [extracellular space] | several | 3.6.3.46 | WP_072896461.1 or WP_072897220.1 | -
Oligo-cellulose (6) transport via ABC system | ATP [cytosol] + H2O [cytosol] + Cellulose (n=6 repeating units) [extracellular space] -> ADP [cytosol] + H+ [cytosol] + Phosphate [cytosol] + Cellulose (n=6 repeating units) [cytosol] | several | - | - | -
Choline sulfate transport in via ABC system | ATP [cytosol] + H2O [cytosol] + Choline sulfate [extracellular space] -> ADP [cytosol] + H+ [cytosol] + Phosphate [cytosol] + Choline sulfate [cytosol] | several | - | - | -
Citrate transport in via Mn complex | Citrate [extracellular space] + H+ [extracellular space] + Mn2+ [extracellular space] -> Citrate [cytosol] + H+ [cytosol] + Mn2+ [cytosol] | several | - | - | -
Cobalt transport via ABC system | ATP [cytosol] + H2O [cytosol] + Co2+ [extracellular space] -> ADP [cytosol] + Co2+ [cytosol] + H+ [cytosol] + Phosphate [cytosol] | several | - | WP_072892721.1 and WP_072892723.1 and WP_072892724.1 | -
COAt | CoA [extracellular space] <-> CoA [cytosol] | several | - | - | -
Copper export via ATPase | ATP [cytosol] + Cu2+ [cytosol] + H2O [cytosol] -> ADP [cytosol] + H+ [cytosol] + Phosphate [cytosol] + Cu2+ [extracellular space] | several | 3.6.3.4 | WP_072894395.1 | -
Cytidine transport in via proton symport | Cytidine [extracellular space] + H+ [extracellular space] -> Cytidine [cytosol] + H+ [cytosol] | several | - | WP_072892248.1 or WP_072892581.1 | -
D-alanine transport via proton symport | D-Alanine [extracellular space] + H+ [extracellular space] <-> D-Alanine [cytosol] + H+ [cytosol] | several | - | WP_072893245.1 or WP_072895487.1 or WP_072895491.1 | -
Dodecanoate transport via proton symport | Dodecanoate (n-C12:0) [periplasm] + H+ [periplasm] -> Dodecanoate (n-C12:0) [cytosol] + H+ [cytosol] | several | - | - | -
Dihydroxyacetone transport via facilitated diffusion | Dihydroxyacetone [extracellular space] <-> Dihydroxyacetone [cytosol] | several | - | - | -
Dipeptide transport via ABC system  cgly | ATP [cytosol] + H2O [cytosol] + Cys-Gly [extracellular space] -> ADP [cytosol] + Cys-Gly [cytosol] + H+ [cytosol] + Phosphate [cytosol] | several | - | - | -
Ethanolamine transport inout via proton symport | Ethanolamine [extracellular space] + H+ [extracellular space] -> Ethanolamine [cytosol] + H+ [cytosol] | several | - | WP_072895709.1 | -
Iron (II) transport via ABC system | ATP [cytosol] + H2O [cytosol] + Fe2+ [extracellular space] -> ADP [cytosol] + Fe2+ [cytosol] + H+ [cytosol] + Phosphate [cytosol] | several | - | WP_072892852.1 or WP_072894296.1 or WP_072897309.1 or (WP_072892263.1 and WP_072892265.1) | -
Folate transport via proton simport | H+ [extracellular space] + Folate [extracellular space] <-> H+ [cytosol] + Folate [cytosol] | several | - | - | -
D-fructose transport via PEP:Pyr PTS | Phosphoenolpyruvate [cytosol] + D-Fructose [extracellular space] -> D-Fructose 1-phosphate [cytosol] + Pyruvate [cytosol] | several | - | WP_072892245.1 or (WP_072892245.1 and WP_072892780.1 and WP_072894179.1) | -
Fumarate reversible transport via symport | Fumarate [extracellular space] + H+ [extracellular space] <-> Fumarate [cytosol] + H+ [cytosol] | several | - | WP_072894604.1 | -
D-galactose transport via ABC system | ATP [cytosol] + H2O [cytosol] + D-Galactose [extracellular space] -> ADP [cytosol] + D-Galactose [cytosol] + H+ [cytosol] + Phosphate [cytosol] | several | 3.6.3.17 | WP_072895532.1 and WP_072895536.1 and WP_083573482.1 | -
Galactitol transport via PEP:Pyr PTS | Phosphoenolpyruvate [cytosol] + Galactitol [extracellular space] -> Galactitol 1-phosphate [cytosol] + Pyruvate [cytosol] | several | - | WP_072897647.1 and WP_072897649.1 and WP_072897653.1 | -
D-gluconate transport via proton symport, reversible | D-Gluconate [extracellular space] + H+ [extracellular space] <-> D-Gluconate [cytosol] + H+ [cytosol] | several | - | WP_072892184.1 or WP_072897815.1 | -
D-glucose transport via PEP:Pyr PTS | Phosphoenolpyruvate [cytosol] + D-Glucose [extracellular space] -> D-Glucose 6-phosphate [cytosol] + Pyruvate [cytosol] | several | - | (WP_072892632.1 and WP_072896181.1 and WP_072897866.1) or (WP_072892780.1 and WP_072894179.1 and WP_072896181.1) | -
L-glutamate transport via ABC system | ATP [cytosol] + H2O [cytosol] + L-Glutamate [extracellular space] -> ADP [cytosol] + L-Glutamate [cytosol] + H+ [cytosol] + Phosphate [cytosol] | several | 3.6.3.21 | WP_072896769.1 and WP_072896770.1 | -
L glutamate transport via proton symport  reversible | L-Glutamate [extracellular space] + H+ [extracellular space] <-> L-Glutamate [cytosol] + H+ [cytosol] | several | - | WP_072894604.1 | -
Na+/glutamate symport | L-Glutamate [extracellular space] + Sodium [extracellular space] -> L-Glutamate [cytosol] + Sodium [cytosol] | several | - | WP_072894604.1 | -
Glycerol 3 phosphate transport in via proton symport | Glycerol 3-phosphate [extracellular space] + H+ [extracellular space] -> Glycerol 3-phosphate [cytosol] + H+ [cytosol] | several | - | WP_072892202.1 | -
Glycine betaine transport via proton symport, reversible | Glycine betaine [extracellular space] + H+ [extracellular space] <-> Glycine betaine [cytosol] + H+ [cytosol] | several | - | WP_072892359.1 | -
Glycerol transport via uniport (facilitated diffusion) | Glycerol [extracellular space] -> Glycerol [cytosol] | several | - | WP_072892210.1 | -
Hexadecanoate transport via proton symport | H+ [periplasm] + Hexadecanoate (n-C16:0) [periplasm] -> H+ [cytosol] + Hexadecanoate (n-C16:0) [cytosol] | several | - | - | -
L-histidine transport via ABC system | ATP [cytosol] + H2O [cytosol] + L-Histidine [extracellular space] -> ADP [cytosol] + H+ [cytosol] + L-Histidine [cytosol] + Phosphate [cytosol] | several | 3.6.3.21 | - | -
Ydroxyphenylacetate transport in via proton symporter | H+ [extracellular space] + 4-Hydroxyphenylacetate [extracellular space] <-> H+ [cytosol] + 4-Hydroxyphenylacetate [cytosol] | several | - | - | -
Hydroquinone transport inout via proton symport | H+ [extracellular space] + Hydroquinone [extracellular space] <-> H+ [cytosol] + Hydroquinone [cytosol] | several | - | - | -
Indoleacetaldehyde transport  extracellular | Indole 3 acetaldehyde [cytosol] <-> Indole 3 acetaldehyde [extracellular space] | several | - | - | -
L isoleucine reversible transport via proton symport | H+ [extracellular space] + L-Isoleucine [extracellular space] <-> H+ [cytosol] + L-Isoleucine [cytosol] | several | - | WP_072897077.1 or WP_072897191.1 | -
Inositol transport in via proton symport | H+ [extracellular space] + Myo-Inositol [extracellular space] <-> H+ [cytosol] + Myo-Inositol [cytosol] | several | - | - | -
L leucine reversible transport via proton symport | H+ [extracellular space] + L-Leucine [extracellular space] <-> H+ [cytosol] + L-Leucine [cytosol] | several | - | WP_072897077.1 or WP_072897191.1 | -
Malate HNa lactate antiporter | L-Lactate [cytosol] + Sodium [cytosol] + 2 H+ [extracellular space] + L-Malate [extracellular space] -> 2 H+ [cytosol] + L-Malate [cytosol] + L-Lactate [extracellular space] + Sodium [extracellular space] | several | - | WP_072892511.1 | -
L malate reversible transport via proton symport | H+ [extracellular space] + L-Malate [extracellular space] <-> H+ [cytosol] + L-Malate [cytosol] | several | - | WP_072894604.1 | -
Maltose transport via ABC system | ATP [cytosol] + H2O [cytosol] + Maltose [extracellular space] -> ADP [cytosol] + H+ [cytosol] + Maltose [cytosol] + Phosphate [cytosol] | several | 3.6.3.19 | WP_072896557.1 and WP_072896559.1 and WP_072897155.1 | -
D-mannose transport via PEP:Pyr PTS | Phosphoenolpyruvate [cytosol] + D-Mannose [extracellular space] -> D-Mannose 6-phosphate [cytosol] + Pyruvate [cytosol] | several | - | WP_072892780.1 and WP_072894179.1 and WP_072897655.1 | -
Melibiose transport via ABC system (import) | ATP [cytosol] + H2O [cytosol] + Melibiose [extracellular space] -> ADP [cytosol] + H+ [cytosol] + Melibiose [cytosol] + Phosphate [cytosol] | several | - | - | -
L-methionine transport via ABC system | ATP [cytosol] + H2O [cytosol] + L-Methionine [extracellular space] -> ADP [cytosol] + H+ [cytosol] + L-Methionine [cytosol] + Phosphate [cytosol] | several | - | - | -
Magnesium transport via ABC system | ATP [cytosol] + H2O [cytosol] + Magnesium [extracellular space] -> ADP [cytosol] + H+ [cytosol] + Magnesium [cytosol] + Phosphate [cytosol] | several | 3.6.3.2 | WP_072892584.1 | -
Magnesium transport in/out via permease (no H+) | Magnesium [extracellular space] -> Magnesium [cytosol] | several | - | WP_072892307.1 or WP_072893112.1 or WP_072897034.1 | -
Manganese transport via ABC system | ATP [cytosol] + H2O [cytosol] + Mn2+ [extracellular space] -> ADP [cytosol] + H+ [cytosol] + Mn2+ [cytosol] + Phosphate [cytosol] | several | 3.6.3.35 | - | -
Manganese transport in via proton symport | H+ [extracellular space] + Mn2+ [extracellular space] -> H+ [cytosol] + Mn2+ [cytosol] | several | - | - | -
Nickel transport via ABC system | ATP [cytosol] + H2O [cytosol] + Nickel [extracellular space] -> ADP [cytosol] + H+ [cytosol] + Nickel [cytosol] + Phosphate [cytosol] | several | 3.6.3.24 | - | -
O-antigen unit (O5) translocase | H+ [periplasm] + Undecaprenyl diphosphate galactose-rhamnose-mannose-abequose-acetyl [cytosol] -> H+ [cytosol] + Undecaprenyl diphosphate galactose-rhamnose-mannose-abequose-acetyl [periplasm] | several | - | - | -
O-antigen unit (O5) translocase | Undecaprenyl diphosphate galactose-rhamnose-mannose-abequose-acetyl [periplasm] -> Undecaprenyl diphosphate galactose-rhamnose-mannose-abequose-acetyl [extracellular space] | several | - | - | -
Octadecanoate transport via proton symport | H+ [periplasm] + Octadecanoate (n-C18:0) [periplasm] -> H+ [cytosol] + Octadecanoate (n-C18:0) [cytosol] | several | - | - | -
PACt2r | H+ [extracellular space] + Phenylacetic acid [extracellular space] <-> H+ [cytosol] + Phenylacetic acid [cytosol] | several | - | - | -
Phosphate transport via ABC system | ATP [cytosol] + H2O [cytosol] + Phosphate [extracellular space] -> ADP [cytosol] + H+ [cytosol] + 2 Phosphate [cytosol] | several | 3.6.3.27 | WP_072896354.1 or (WP_072896357.1 and WP_072896359.1 and WP_072896361.1 and WP_072897432.1) or (WP_072897432.1 and WP_072897434.1 and WP_072897437.1 and WP_072897439.1) | -
Phosphate transport in/out via three Na+ symporter | 3 Sodium [extracellular space] + Phosphate [extracellular space] -> 3 Sodium [cytosol] + Phosphate [cytosol] | several | - | WP_072892729.1 | -
O Phospho L serine transport in via proton symport | H+ [extracellular space] + O-Phospho-L-serine [extracellular space] <-> H+ [cytosol] + O-Phospho-L-serine [cytosol] | several | - | - | -
Putrescine transport via ABC system | ATP [cytosol] + H2O [cytosol] + Putrescine [extracellular space] -> ADP [cytosol] + H+ [cytosol] + Phosphate [cytosol] + Putrescine [cytosol] | several | 3.6.3.31 | WP_072893228.1 and WP_072893231.1 and WP_072893409.1 and WP_072895135.1 | -
D-ribose transport via ABC system | ATP [cytosol] + H2O [cytosol] + D-Ribose [extracellular space] -> ADP [cytosol] + H+ [cytosol] + Phosphate [cytosol] + D-Ribose [cytosol] | several | 3.6.3.17 | WP_072893423.1 and WP_072893426.1 and WP_072893429.1 and WP_072893431.1 | -
Riboflavin transport in via proton symport | H+ [extracellular space] + Riboflavin [extracellular space] -> H+ [cytosol] + Riboflavin [cytosol] | several | - | WP_072894461.1 | -
Ferredoxin:NAD oxidoreductase ( 2 protons traslocation) | 3 H+ [cytosol] + NAD+ [cytosol] + Ferredoxin (reduced form 4:2) [cytosol] -> NADH [cytosol] + 2 H+ [extracellular space] + Ferredoxin (oxidized form 4:2) [cytosol] | several | - | WP_072896487.1 and WP_072897545.1 and WP_072897547.1 and WP_072897549.1 and WP_072897551.1 and WP_072897553.1 | -
Salicin transport via PEP:Pyr PTS | Phosphoenolpyruvate [cytosol] + Salicin [extracellular space] -> Pyruvate [cytosol] + Salicin 6-phosphate [cytosol] | several | - | - | -
Sulfate transport in via proton symport | H+ [extracellular space] + Sulfate [extracellular space] -> H+ [cytosol] + Sulfate [cytosol] | several | - | WP_072895473.1 or WP_083573518.1 | -
Spermidine transport via ABC system | ATP [cytosol] + H2O [cytosol] + Spermidine [extracellular space] -> ADP [cytosol] + H+ [cytosol] + Phosphate [cytosol] + Spermidine [cytosol] | several | 3.6.3.31 | (WP_072893228.1 and WP_072893231.1 and WP_072893409.1 and WP_072895135.1) or (WP_072893228.1 and WP_072893236.1 and WP_072893409.1 and WP_072895138.1) | -
Sulfur diffusion | Sulfur [extracellular space] <-> Sulfur [cytosol] | several | - | none (spontaneous) | -
Taurine transport via ABC system | ATP [cytosol] + H2O [cytosol] + Taurine [extracellular space] -> ADP [cytosol] + H+ [cytosol] + Phosphate [cytosol] + Taurine [cytosol] | several | 3.6.3.36 | WP_072892377.1 and WP_072892378.1 and WP_083573424.1 | -
Thymidine transport in via proton symport | H+ [extracellular space] + Thymidine [extracellular space] -> H+ [cytosol] + Thymidine [cytosol] | several | - | WP_072892248.1 or WP_072892581.1 | -
L tryptophan reversible transport via proton symport | H+ [extracellular space] + L-Tryptophan [extracellular space] <-> H+ [cytosol] + L-Tryptophan [cytosol] | several | - | WP_072897233.1 | -
Tetradecanoate transport via proton symport | H+ [periplasm] + Tetradecanoate (n-C14:0) [periplasm] -> H+ [cytosol] + Tetradecanoate (n-C14:0) [cytosol] | several | - | - | -
Uracil transport in via proton symport | H+ [extracellular space] + Uracil [extracellular space] -> H+ [cytosol] + Uracil [cytosol] | several | - | WP_072892446.1 | -
L valine reversible transport via proton symport | H+ [extracellular space] + L-Valine [extracellular space] <-> H+ [cytosol] + L-Valine [cytosol] | several | - | WP_072897077.1 or WP_072897191.1 | -
Xanthine transport in via proton symport | H+ [extracellular space] + Xanthine [extracellular space] -> H+ [cytosol] + Xanthine [cytosol] | several | - | WP_072896976.1 | -
Zinc transport via ABC system | ATP [cytosol] + H2O [cytosol] + Zinc [extracellular space] -> ADP [cytosol] + H+ [cytosol] + Phosphate [cytosol] + Zinc [cytosol] | several | 3.6.3.5 | (WP_072894422.1 and WP_072897099.1 and WP_072897145.1) or (WP_072894449.1 and WP_072897099.1 and WP_072897145.1) | -
Nitrite transport in via proton symport, reversible | H+ [extracellular space] + Nitrite [extracellular space] <-> H+ [cytosol] + Nitrite [cytosol] | several | - | WP_072895125.1 | -
Nitrite transport out via proton antiport | Nitrite [cytosol] + H+ [extracellular space] -> H+ [cytosol] + Nitrite [extracellular space] | several | - | WP_072895125.1 | -

Subsystem: Transport